Organism: Brachybacterium alimentarium. Proteins placed by automatic annotation (unreviewed entries).

Sub-pathway: phenylpyruvate from prephenate
Step 1 of 1: prephenate dehydratase (EC 4.2.1.51). Genes: pheA (CIK66_04830, A0A2A3YL12)
  prephenate + H(+) = 3-phenylpyruvate + CO2 + H2O [RHEA:21648]

Pathway: L-phenylalanine biosynthesis (amino-acid biosynthesis) in Brachybacterium alimentarium.
